MapMan bin: Coenzyme metabolism > iron-sulfur cluster assembly machinery > cytosolic CIA system > transfer phase
Species: Davidia involucrata
Database: MapMan bin assignment (PLAZA 5.0)
Identifier: 7.11.3.2
Parent bin: Coenzyme metabolism > iron-sulfur cluster assembly machinery > cytosolic CIA system
Child terms with annotated genes: Coenzyme metabolism > iron-sulfur cluster assembly machinery > cytosolic CIA system > transfer phase > assembly factor (CIA1) (2); Coenzyme metabolism > iron-sulfur cluster assembly machinery > cytosolic CIA system > transfer phase > carrier protein (CIA2/AE7) (3); Coenzyme metabolism > iron-sulfur cluster assembly machinery > cytosolic CIA system > transfer phase > assembly factor (MMS19) (1); Coenzyme metabolism > iron-sulfur cluster assembly machinery > cytosolic CIA system > transfer phase > assembly factor (NAR1) (1)

Coenzyme metabolism > iron-sulfur cluster assembly machinery > cytosolic CIA system > transfer phase > assembly factor (CIA1) (2):
- Dinv21211
- Dinv31684

Coenzyme metabolism > iron-sulfur cluster assembly machinery > cytosolic CIA system > transfer phase > carrier protein (CIA2/AE7) (3):
- Dinv06919
- Dinv29016
- Dinv39985

Coenzyme metabolism > iron-sulfur cluster assembly machinery > cytosolic CIA system > transfer phase > assembly factor (MMS19) (1):
Dinv37977

Coenzyme metabolism > iron-sulfur cluster assembly machinery > cytosolic CIA system > transfer phase > assembly factor (NAR1) (1):
Dinv01708
